Wybutosine-tRNA(Phe) biosynthesis in Spraguea lophii 42_110

Class: tRNA modification. Proteins placed by automatic annotation (unreviewed entries).

Member: tRNA 4-demethylwyosine synthase (AdoMet-dependent) (EC 4.1.3.44). Genes: SLOPH_2675 (S7W738)
  N(1)-methylguanosine(37) in tRNA(Phe) + pyruvate + S-adenosyl-L-methionine = 4-demethylwyosine(37) in tRNA(Phe) + 5'-deoxyadenosine + L-methionine + CO2 + H2O [RHEA:36347]
